Nitrotoluene degradation in Intestinimonas timonensis
Subsystem of 1689270.3 (emmamglass/ProbioticsAndWomensHealth), a genome-scale metabolic model of Intestinimonas timonensis. It holds 3 reactions and 1 gene.
The model file names no subsystems; reactions are grouped by the subsystem or pathway that their identifiers have in BiGG, VMH, KEGG or MetaCyc, so a group may be only a fragment of its pathway.
Gene identifiers with a prefix, such as arv:C7N77_12935, appear to be sequence matches in KEGG and can belong to other species.

reaction | equation | compartment | EC | gene rule | PMID
rxn07804 | Trinitrotoluene + 2 NADPH + 2 H+ <-> 4-Hydroxylamino-2,6-dinitrotoluene + H2O + 2 NADP | cytosol | 1.-.-.- | arv:C7N77_12935 | -
rxn07807 | 2 NADH + 2 H+ + Trinitrotoluene <-> H2O + 2 NAD + 4-Hydroxylamino-2,6-dinitrotoluene | cytosol | 1.-.-.- | arv:C7N77_12935 | -
rxn07832 | 2 NADH + 2 H+ + Trinitrotoluene <-> 2-Hydroxylamino-4,6-dinitrotoluene + H2O + 2 NAD | cytosol | 1.-.-.- | arv:C7N77_12935 | -